Predicted complex COL20A1-NUDT16-TSC2
Organism: Homo sapiens
Complex Portal accession: CPX-20896

Components:
1. TSC2 (Tuberin, UniProt P49815)
2. NUDT16 (U8 snoRNA-decapping enzyme, UniProt Q96DE0)
3. COL20A1 (Collagen alpha-1(XX) chain, UniProt Q9P218)

hu.MAP: huMAP3_03753.1
Evidence: machine learning method evidence used in automatic assertion (ECO:0008004)